Pathway: Riboflavin metabolism - Peredibacter starrii
KEGG pathway psti00740
Organism: Peredibacter starrii (Prokaryotes > Bacteria > Bdellovibrionota > Peredibacter)
The steps and any description are KEGG's general ones. This genome's genes are matched to them by orthology.
Class: Metabolism > Metabolism of cofactors and vitamins

Riboflavin biosynthesis, plants and bacteria, GTP => riboflavin/FMN/FAD (module M00125, partly present):
1. GTP => 2,5-Diamino-6-(5-phospho-D-ribosylamino)pyrimidin-4(3H)-one. GTP + 4 H2O <=> Formate + 2,5-Diamino-6-(5-phospho-D-ribosylamino)pyrimidin-4(3H)-one + 2 Orthophosphate (R00425, EC 3.5.4.25). Catalysed by 3,4-dihydroxy 2-butanone 4-phosphate synthase / GTP cyclohydrolase II: SOO65_13970.
2. 2,5-Diamino-6-(5-phospho-D-ribosylamino)pyrimidin-4(3H)-one => 5-Amino-6-(5'-phosphoribosylamino)uracil. 2,5-Diamino-6-(5-phospho-D-ribosylamino)pyrimidin-4(3H)-one + H2O <=> 5-Amino-6-(5'-phosphoribosylamino)uracil + Ammonia (R03459, EC 3.5.4.26). Catalysed by diaminohydroxyphosphoribosylaminopyrimidine deaminase / 5-amino-6-(5-phosphoribosylamino)uracil reductase: ribD (SOO65_13960).
3. 5-Amino-6-(5'-phosphoribosylamino)uracil => 5-Amino-6-(5'-phospho-D-ribitylamino)uracil. 5-Amino-6-(5'-phospho-D-ribitylamino)uracil + NADP+ <=> 5-Amino-6-(5'-phosphoribosylamino)uracil + NADPH + H+ (R03458, EC 1.1.1.193). Catalysed by diaminohydroxyphosphoribosylaminopyrimidine deaminase / 5-amino-6-(5-phosphoribosylamino)uracil reductase: ribD.
4. 5-Amino-6-(5'-phospho-D-ribitylamino)uracil => 5-Amino-6-(1-D-ribitylamino)uracil. Reaction R07280. No gene is listed for this step.
5. New starting compound: D-Ribulose 5-phosphate => L-3,4-Dihydroxybutan-2-one 4-phosphate. D-Ribulose 5-phosphate <=> L-3,4-Dihydroxybutan-2-one 4-phosphate + Formate (R07281, EC 4.1.99.12). Catalysed by 3,4-dihydroxy 2-butanone 4-phosphate synthase / GTP cyclohydrolase II: SOO65_13970.
6. 5-Amino-6-(1-D-ribitylamino)uracil + L-3,4-Dihydroxybutan-2-one 4-phosphate => 6,7-Dimethyl-8-(D-ribityl)lumazine. 5-Amino-6-(1-D-ribitylamino)uracil + L-3,4-Dihydroxybutan-2-one 4-phosphate <=> 6,7-Dimethyl-8-(D-ribityl)lumazine + 2 H2O + Orthophosphate (R04457, EC 2.5.1.78). Catalysed by 6,7-dimethyl-8-ribityllumazine synthase: ribE (SOO65_13975).
7. 6,7-Dimethyl-8-(D-ribityl)lumazine => Riboflavin. 2 6,7-Dimethyl-8-(D-ribityl)lumazine <=> Riboflavin + 5-Amino-6-(1-D-ribitylamino)uracil (R00066, EC 2.5.1.9). Catalysed by riboflavin synthase: SOO65_13965.
8. Riboflavin => FMN. ATP + Riboflavin <=> ADP + FMN (R00549, EC 2.7.1.26). Catalysed by riboflavin kinase / FMN adenylyltransferase: SOO65_02075.
9. FMN => FAD. ATP + FMN <=> Diphosphate + FAD (R00161, EC 2.7.7.2). Catalysed by riboflavin kinase / FMN adenylyltransferase: SOO65_02075.

Further reactions:
  FMN => Riboflavin. FMN + H2O <=> Riboflavin + Orthophosphate (R00548, EC 3.1.3.2). Catalysed by acid phosphatase (class A): SOO65_08305, SOO65_12590, SOO65_13375.
  Dimethylallyl diphosphate => Dimethylallyl phosphate. Dimethylallyl diphosphate + H2O <=> Dimethylallyl phosphate + Orthophosphate (R12896, EC 3.6.1.-). Catalysed by ADP-ribose diphosphatase: SOO65_04750.

Compounds on the reference map, across all species:
FAD; GTP; FMN; D-Ribulose 5-phosphate; Dimethylallyl diphosphate; Riboflavin; Ribitol; Reduced riboflavin; 5-Amino-6-(5'-phosphoribosylamino)uracil; 2,5-Diamino-6-(5-phospho-D-ribosylamino)pyrimidin-4(3H)-one; FADH2; Prenol; Lumichrome; Reduced FMN; Dimethylbenzimidazole; 6,7-Dimethyl-8-(D-ribityl)lumazine; 5-Amino-6-(5'-phospho-D-ribitylamino)uracil; 5-Amino-6-(1-D-ribitylamino)uracil; 7-Hydroxy-6-methyl-8-ribityllumazine; L-3,4-Dihydroxybutan-2-one 4-phosphate; 2-Amino-5-formylamino-6-(5-phospho-D-ribosylamino)pyrimidin-4(3H)-one; 2,5-Diamino-6-(5-phospho-D-ribitylamino)pyrimidin-4(3H)-one; Dimethylallyl phosphate; Prenylated FMNH2

Related pathways:
  Pentose phosphate pathway; Pentose and glucuronate interconversions; Purine metabolism; Porphyrin metabolism; Terpenoid backbone biosynthesis
